# Glycerophospholipid metabolism - Adhaeribacter swui
KEGG pathway aswu00564
Organism: Adhaeribacter swui (Prokaryotes > Bacteria > Bacteroidota > Adhaeribacter)
Genes are placed on KEGG's reference pathway by orthology. The organism may not use every step.
Class: Metabolism > Lipid metabolism

## Phosphatidylethanolamine (PE) biosynthesis, PA => PS => PE (module M00093, complete in this genome)
1. Phosphatidate => CDP-diacylglycerol. CTP + Phosphatidate <=> Diphosphate + CDP-diacylglycerol (R01799, EC 2.7.7.41). Catalysed by phosphatidate cytidylyltransferase: HUW51_22755.
2. CDP-diacylglycerol => Phosphatidylserine. CDP-diacylglycerol + L-Serine <=> CMP + Phosphatidylserine (R01800, EC 2.7.8.8). Catalysed by CDP-diacylglycerol---serine O-phosphatidyltransferase: pssA (HUW51_02880).
3. Phosphatidylserine => Phosphatidylethanolamine. Phosphatidylserine <=> Phosphatidylethanolamine + CO2 (R02055, EC 4.1.1.65). Catalysed by phosphatidylserine decarboxylase: HUW51_22760.

## Further reactions
* Phosphatidylcholine => Choline phosphate + 1,2-Diacyl-sn-glycerol. Phosphatidylcholine + H2O <=> 1,2-Diacyl-sn-glycerol + Choline phosphate (R01312, EC 3.1.4.3). Catalysed by phospholipase C: HUW51_05755.
* sn-Glycero-3-phosphocholine => sn-Glycerol 3-phosphate + Choline. sn-Glycero-3-phosphocholine + H2O <=> Choline + sn-Glycerol 3-phosphate (R01030, EC 3.1.4.46). Catalysed by glycerophosphoryl diester phosphodiesterase: HUW51_03045, HUW51_05845, HUW51_11025, HUW51_24170.
* sn-Glycerol 3-phosphate <=> Glycerone phosphate. sn-Glycerol 3-phosphate + NAD+ <=> Glycerone phosphate + NADH + H+ (R00842, EC 1.1.1.94). Catalysed by glycerol-3-phosphate dehydrogenase (NAD(P)+): HUW51_21345.
* 1-Acyl-sn-glycerol 3-phosphate => Phosphatidate. Phosphatidate + CoA <=> 1-Acyl-sn-glycerol 3-phosphate + Acyl-CoA (R02241, EC 2.3.1.51). Catalysed by 1-acyl-sn-glycerol-3-phosphate acyltransferase: HUW51_13530.
* sn-Glycerol 3-phosphate <=> Glycerone phosphate. sn-Glycerol 3-phosphate + NADP+ <=> Glycerone phosphate + NADPH + H+ (R00844, EC 1.1.1.94). Catalysed by glycerol-3-phosphate dehydrogenase (NAD(P)+): HUW51_21345.
* sn-Glycerol 3-phosphate <=> Glycerone phosphate. sn-Glycerol 3-phosphate + FAD <=> Glycerone phosphate + FADH2 (R00848, EC 1.1.5.3). Catalysed by glycerol-3-phosphate dehydrogenase: HUW51_10070.
* sn-Glycerol 3-phosphate => 1-Acyl-sn-glycerol 3-phosphate. sn-Glycerol 3-phosphate + Acyl-CoA <=> 1-Acyl-sn-glycerol 3-phosphate + CoA (R00851, EC 2.3.1.15). Catalysed by glycerol-3-phosphate O-acyltransferase / dihydroxyacetone phosphate acyltransferase: HUW51_03475.
* sn-Glycerol 3-phosphate => 1-Acyl-sn-glycerol 3-phosphate. Acyl phosphate + sn-Glycerol 3-phosphate <=> 1-Acyl-sn-glycerol 3-phosphate + Orthophosphate (R12241, EC 2.3.1.275). Catalysed by acyl phosphate:glycerol-3-phosphate acyltransferase: plsY (HUW51_04525).
* Phosphatidylethanolamine => Ethanolamine phosphate + 1,2-Diacyl-sn-glycerol. Phosphatidylethanolamine + H2O <=> 1,2-Diacyl-sn-glycerol + Ethanolamine phosphate (R02052, EC 3.1.4.3). Catalysed by phospholipase C: HUW51_05755.
* Ethanolamine <=> Acetaldehyde. Ethanolamine <=> Acetaldehyde + Ammonia (R00749, EC 4.3.1.7). Catalysed by ethanolamine ammonia-lyase large subunit: HUW51_22130; ethanolamine ammonia-lyase small subunit: eutC (HUW51_22125).
* sn-Glycero-3-phosphoethanolamine => Ethanolamine + sn-Glycerol 3-phosphate. sn-Glycero-3-phosphoethanolamine + H2O <=> Ethanolamine + sn-Glycerol 3-phosphate (R01470, EC 3.1.4.46). Catalysed by glycerophosphoryl diester phosphodiesterase: HUW51_03045, HUW51_05845, HUW51_11025, HUW51_24170.
* Phosphatidylglycerol => 1,2-Diacyl-sn-glycerol + 1,2-Diacyl-sn-glycerol. Phosphatidylglycerol + H2O <=> 1,2-Diacyl-sn-glycerol + sn-Glycerol 3-phosphate (R02027, EC 3.1.4.3). Catalysed by phospholipase C: HUW51_05755.

## Modules complete in this genome
* Phosphatidylethanolamine (PE) biosynthesis, PA => PS => PE (M00093)
